Protein translocation > peroxisome > importomer translocation system > receptor monoubiquitination system
Brassica napus, MapMan bin assignment (PLAZA 5.0)

Identifier: 23.4.1.3
Parent bin: Protein translocation > peroxisome > importomer translocation system
Child terms with annotated genes: Protein translocation > peroxisome > importomer translocation system > receptor monoubiquitination system > ubiquitin conjugating component Pex4 (4); Protein translocation > peroxisome > importomer translocation system > receptor monoubiquitination system > ubiquitin ligase component Pex12 (6); Protein translocation > peroxisome > importomer translocation system > receptor monoubiquitination system > membrane anchor component Pex22 (6)

Protein translocation > peroxisome > importomer translocation system > receptor monoubiquitination system > ubiquitin conjugating component Pex4 (4):
- C09p06730
- A09p06110
- A06p36370
- C07p42140

Protein translocation > peroxisome > importomer translocation system > receptor monoubiquitination system > ubiquitin ligase component Pex12 (6):
C03p40810, C05p62800, C01p22380, A05p43040, C07p09790, A03p33610

Protein translocation > peroxisome > importomer translocation system > receptor monoubiquitination system > membrane anchor component Pex22 (6):
- A01p33120
- A03p42500
- A05p26910
- C01p42350
- C03p52060
- C05p41520
